L-kynurenine degradation in Roseibium alexandrii DFL-11

Class: Amino-acid degradation. Proteins placed by automatic annotation (unreviewed entries).

Sub-pathway: L-alanine and anthranilate from L-kynurenine
Step 1 of 1: kynureninase (EC 3.7.1.3). Genes: kynU (SADFL11_5122, A0A5E8H6K5)
  3-hydroxy-L-kynurenine + H2O = 3-hydroxyanthranilate + L-alanine + H(+) [RHEA:25143]
  L-kynurenine + H2O = anthranilate + L-alanine + H(+) [RHEA:16813]
